Organism: Streptomyces diastatochromogenes. Proteins placed by automatic annotation (unreviewed entries).

Member: pyrroloquinoline-quinone synthase (EC 1.3.3.11). Genes: pqqC (BEK98_38000, A0A233S1K2), pqqC (BEK98_34880, A0A233S3X7)
  6-(2-amino-2-carboxyethyl)-7,8-dioxo-1,2,3,4,7,8-hexahydroquinoline-2,4-dicarboxylate + 3 O2 = pyrroloquinoline quinone + 2 H2O2 + 2 H2O + H(+) [RHEA:10692]
Member: PqqA peptide cyclase (EC 1.21.98.4). Genes: pqqE (BEK98_38010, A0A233S1M6)
  [PQQ precursor protein] + S-adenosyl-L-methionine = E-Y cross-linked-[PQQ precursor protein] + 5'-deoxyadenosine + L-methionine + H(+) [RHEA:56836]
Other members. Genes: pqqB (BEK98_37995, A0A233S1N6), BEK98_38005 (A0A233S1P9), BEK98_37990 (A0A233S1S1), BEK98_34885 (A0A233S3S5), pqqB (BEK98_26575, A0A233SA64)

Pathway: pyrroloquinoline quinone biosynthesis (cofactor biosynthesis) in Streptomyces diastatochromogenes.
